Organism: Pseudonocardia endophytica. Proteins placed by automatic annotation (unreviewed entries).

Member: glycine hydroxymethyltransferase (EC 2.1.2.1). Genes: glyA (EV378_4678, A0A4R1HJN8), glyA (EV378_5303, A0A4R1HV34)
  (6R)-5,10-methylene-5,6,7,8-tetrahydrofolate + glycine + H2O = (6S)-5,6,7,8-tetrahydrofolate + L-serine [RHEA:15481]
Member: methylenetetrahydrofolate reductase (NADH) (EC 1.5.1.54); methylenetetrahydrofolate reductase [NAD(P)H] (EC 1.5.1.20). Genes: EV378_0851 (A0A4R1HR11)
  (6S)-5-methyl-5,6,7,8-tetrahydrofolate + NAD(+) = (6R)-5,10-methylene-5,6,7,8-tetrahydrofolate + NADH + H(+) [RHEA:19821]
Member: formate--tetrahydrofolate ligase (EC 6.3.4.3). Genes: fhs (EV378_5301, A0A4R1HLY0), fhs (EV378_6950, A0A4R1HSU7)
  (6S)-5,6,7,8-tetrahydrofolate + formate + ATP = (6R)-10-formyltetrahydrofolate + ADP + phosphate [RHEA:20221]
Member: methylenetetrahydrofolate dehydrogenase (NADP(+)) (EC 1.5.1.5); methenyltetrahydrofolate cyclohydrolase (EC 3.5.4.9). Genes: folD (EV378_5289, A0A4R1HHR9), folD (EV378_5791, A0A4R1HN68)
  (6R)-5,10-methylene-5,6,7,8-tetrahydrofolate + NADP(+) = (6R)-5,10-methenyltetrahydrofolate + NADPH [RHEA:22812]
  (6R)-5,10-methenyltetrahydrofolate + H2O = (6R)-10-formyltetrahydrofolate + H(+) [RHEA:23700]
Member: methenyltetrahydrofolate cyclohydrolase (EC 3.5.4.9); methylenetetrahydrofolate dehydrogenase (NADP(+)) (EC 1.5.1.5). Genes: folD (EV378_5279, A0A4R1HHR2), folD (EV378_5313, A0A4R1HV44)
  (6R)-5,10-methenyltetrahydrofolate + H2O = (6R)-10-formyltetrahydrofolate + H(+) [RHEA:23700]
  (6R)-5,10-methylene-5,6,7,8-tetrahydrofolate + NADP(+) = (6R)-5,10-methenyltetrahydrofolate + NADPH [RHEA:22812]
Other members. Genes: EV378_5295 (A0A4R1HGK6), EV378_7054 (A0A4R1HPH0), EV378_0983 (A0A4R1HVZ8)

Pathway: tetrahydrofolate interconversion (one-carbon metabolism) in Pseudonocardia endophytica.
